Peptidoglycan biosynthesis - Spiroplasma eriocheiris
KEGG pathway seri00550
Organism: Spiroplasma eriocheiris (Prokaryotes > Bacteria > Mycoplasmatota > Spiroplasma)
The steps and any description are KEGG's general ones. This genome's genes are matched to them by orthology.
Class: Metabolism > Glycan biosynthesis and metabolism

Reactions:
  di-trans,poly-cis-Undecaprenol => di-trans,poly-cis-Undecaprenyl phosphate. ATP + di-trans,poly-cis-Undecaprenol <=> ADP + di-trans,poly-cis-Undecaprenyl phosphate (R05626, EC 2.7.1.66). Catalysed by undecaprenol kinase: dgkA (SERIO_v1c08080).
  trans,trans-Farnesyl diphosphate => di-trans,poly-cis-Undecaprenyl diphosphate. trans,trans-Farnesyl diphosphate + 8 Isopentenyl diphosphate <=> di-trans,poly-cis-Undecaprenyl diphosphate + 8 Diphosphate (R06447, EC 2.5.1.31). Catalysed by undecaprenyl diphosphate synthase: uppS (SERIO_v1c08710).
